A KEGG organism pathway
Organism: Paracoccus aerodenitrificans (Prokaryotes > Bacteria > Alphaproteobacteria > Paracoccus)
Derived from the reference map by orthology, which does not show that the pathway is active here.

[Reaction sequence 1]
(1) 5-Phospho-alpha-D-ribose 1-diphosphate + L-Glutamine => 5-Phosphoribosylamine. 5-Phosphoribosylamine + Diphosphate + L-Glutamate <=> L-Glutamine + 5-Phospho-alpha-D-ribose 1-diphosphate + H2O (R01072, EC 2.4.2.14). Catalysed by amidophosphoribosyltransferase: purF (PAE61_02840).
(2) 5-Phosphoribosylamine => 5'-Phosphoribosylglycinamide. ATP + 5-Phosphoribosylamine + Glycine <=> ADP + Orthophosphate + 5'-Phosphoribosylglycinamide (R04144, EC 6.3.4.13). Catalysed by phosphoribosylamine---glycine ligase: purD (PAE61_07170).
(3) 5'-Phosphoribosylglycinamide => 5'-Phosphoribosyl-N-formylglycinamide. 10-Formyltetrahydrofolate + 5'-Phosphoribosylglycinamide <=> Tetrahydrofolate + 5'-Phosphoribosyl-N-formylglycinamide (R04325, EC 2.1.2.2). Catalysed by phosphoribosylglycinamide formyltransferase 1: purN (PAE61_10575).
(4) 5'-Phosphoribosyl-N-formylglycinamide => 2-(Formamido)-N1-(5'-phosphoribosyl)acetamidine. ATP + 5'-Phosphoribosyl-N-formylglycinamide + L-Glutamine + H2O <=> ADP + Orthophosphate + 2-(Formamido)-N1-(5'-phosphoribosyl)acetamidine + L-Glutamate (R04463, EC 6.3.5.3). Catalysed by phosphoribosylformylglycinamidine synthase subunit PurS: purS (PAE61_03940); phosphoribosylformylglycinamidine synthase subunit PurQ / glutaminase: purQ (PAE61_04095); phosphoribosylformylglycinamidine synthase subunit PurL: purL (PAE61_09005).
(5) 2-(Formamido)-N1-(5'-phosphoribosyl)acetamidine => Aminoimidazole ribotide. ATP + 2-(Formamido)-N1-(5'-phosphoribosyl)acetamidine <=> ADP + Orthophosphate + Aminoimidazole ribotide (R04208, EC 6.3.3.1). Catalysed by phosphoribosylformylglycinamidine cyclo-ligase: purM (PAE61_10580).
(6) Aminoimidazole ribotide => 5-Carboxyamino-1-(5-phospho-D-ribosyl)imidazole. ATP + Aminoimidazole ribotide + HCO3- <=> ADP + Orthophosphate + 5-Carboxyamino-1-(5-phospho-D-ribosyl)imidazole (R07404, EC 6.3.4.18). Catalysed by 5-(carboxyamino)imidazole ribonucleotide synthase: PAE61_03305.
(7) 5-Carboxyamino-1-(5-phospho-D-ribosyl)imidazole <=> 1-(5-Phospho-D-ribosyl)-5-amino-4-imidazolecarboxylate (R07405, EC 5.4.99.18). Catalysed by 5-(carboxyamino)imidazole ribonucleotide mutase: purE (PAE61_03300).
(8) 1-(5-Phospho-D-ribosyl)-5-amino-4-imidazolecarboxylate <=> 1-(5'-Phosphoribosyl)-5-amino-4-(N-succinocarboxamide)-imidazole. ATP + 1-(5-Phospho-D-ribosyl)-5-amino-4-imidazolecarboxylate + L-Aspartate <=> ADP + Orthophosphate + 1-(5'-Phosphoribosyl)-5-amino-4-(N-succinocarboxamide)-imidazole (R04591, EC 6.3.2.6). Catalysed by phosphoribosylaminoimidazole-succinocarboxamide synthase: PAE61_03945.
(9) 1-(5'-Phosphoribosyl)-5-amino-4-(N-succinocarboxamide)-imidazole <=> 1-(5'-Phosphoribosyl)-5-amino-4-imidazolecarboxamide. 1-(5'-Phosphoribosyl)-5-amino-4-(N-succinocarboxamide)-imidazole <=> Fumarate + 1-(5'-Phosphoribosyl)-5-amino-4-imidazolecarboxamide (R04559, EC 4.3.2.2). Catalysed by adenylosuccinate lyase: purB (PAE61_13480).
(10) 1-(5'-Phosphoribosyl)-5-amino-4-imidazolecarboxamide => 1-(5'-Phosphoribosyl)-5-formamido-4-imidazolecarboxamide. 10-Formyltetrahydrofolate + 1-(5'-Phosphoribosyl)-5-amino-4-imidazolecarboxamide <=> Tetrahydrofolate + 1-(5'-Phosphoribosyl)-5-formamido-4-imidazolecarboxamide (R04560, EC 2.1.2.3). Catalysed by phosphoribosylaminoimidazolecarboxamide formyltransferase / IMP cyclohydrolase: purH (PAE61_17470).
(11) 1-(5'-Phosphoribosyl)-5-formamido-4-imidazolecarboxamide <=> IMP. IMP + H2O <=> 1-(5'-Phosphoribosyl)-5-formamido-4-imidazolecarboxamide (R01127, EC 3.5.4.10). Catalysed by phosphoribosylaminoimidazolecarboxamide formyltransferase / IMP cyclohydrolase: purH.

[Reaction sequence 2 (genes listed for only part of it)]
(1) AMP => IMP. Reaction R00181. No gene is listed for this step.
(2) IMP => Inosine. IMP + H2O <=> Inosine + Orthophosphate (R01126, EC 3.1.3.5). Catalysed by 5'/3'-nucleotidase: surE (PAE61_06580); 5'-nucleotidase / UDP-sugar diphosphatase: PAE61_11065.
(3) From the substrate of step 1: AMP => Adenosine. AMP + H2O <=> Adenosine + Orthophosphate (R00183, EC 3.1.3.5). Catalysed by 5'/3'-nucleotidase: surE; 5'-nucleotidase / UDP-sugar diphosphatase: PAE61_11065.
(4) Adenosine => Inosine. Adenosine + H2O <=> Inosine + Ammonia (R01560, EC 3.5.4.4). Catalysed by adenosine deaminase: PAE61_03200; purine-nucleoside/S-methyl-5'-thioadenosine phosphorylase / adenosine deaminase: pgeF (PAE61_03250).
(5) Inosine <=> Hypoxanthine. Inosine + Orthophosphate <=> Hypoxanthine + alpha-D-Ribose 1-phosphate (R01863, EC 2.4.2.1). Catalysed by purine-nucleoside phosphorylase: PAE61_03590; purine-nucleoside/S-methyl-5'-thioadenosine phosphorylase / adenosine deaminase: pgeF.
(6) Hypoxanthine => Xanthine. Hypoxanthine + NAD+ + H2O <=> Xanthine + NADH + H+ (R01768, EC 1.17.1.4). Catalysed by xanthine dehydrogenase small subunit: xdhA (PAE61_09555); xanthine dehydrogenase large subunit: xdhB (PAE61_09560).
(7) Xanthine => Urate. Xanthine + NAD+ + H2O <=> Urate + NADH + H+ (R02103, EC 1.17.1.4). Catalysed by xanthine dehydrogenase small subunit: xdhA; xanthine dehydrogenase large subunit: xdhB.

[Reaction sequence 3]
(1) IMP => Xanthosine 5'-phosphate. IMP + NAD+ + H2O <=> Xanthosine 5'-phosphate + NADH + H+ (R01130, EC 1.1.1.205). Catalysed by IMP dehydrogenase: guaB (PAE61_13390).
(2) Xanthosine 5'-phosphate => GMP. ATP + Xanthosine 5'-phosphate + Ammonia <=> AMP + Diphosphate + GMP (R01230, EC 6.3.5.2). Catalysed by GMP synthase (glutamine-hydrolysing): guaA (PAE61_06270). Alternatively: ATP + Xanthosine 5'-phosphate + L-Glutamine + H2O <=> AMP + Diphosphate + GMP + L-Glutamate (R01231, EC 6.3.5.2). Catalysed by GMP synthase (glutamine-hydrolysing): guaA.
(3) GMP <=> GDP. ATP + GMP <=> ADP + GDP (R00332, EC 2.7.4.8). Catalysed by guanylate kinase: gmk (PAE61_07010).
(4) GDP <=> GTP. ATP + GDP <=> ADP + GTP (R00330, EC 2.7.4.6). Catalysed by nucleoside-diphosphate kinase: ndk (PAE61_11110).

[Reaction sequence 4]
(1) IMP => N6-(1,2-Dicarboxyethyl)-AMP. GTP + IMP + L-Aspartate <=> GDP + Orthophosphate + N6-(1,2-Dicarboxyethyl)-AMP (R01135, EC 6.3.4.4). Catalysed by adenylosuccinate synthase: PAE61_08270.
(2) N6-(1,2-Dicarboxyethyl)-AMP => AMP. N6-(1,2-Dicarboxyethyl)-AMP <=> Fumarate + AMP (R01083, EC 4.3.2.2). Catalysed by adenylosuccinate lyase: purB.
(3) AMP <=> ADP. ATP + AMP <=> 2 ADP (R00127, EC 2.7.4.3). Catalysed by adenylate kinase: PAE61_05865.
(4) ADP <=> ATP. ATP + NDP <=> ADP + Nucleoside triphosphate (R00331, EC 2.7.4.6). Catalysed by nucleoside-diphosphate kinase: ndk.

[Reaction sequence 5]
(1) ADP => dADP. dADP + Thioredoxin disulfide + H2O <=> Thioredoxin + ADP (R02017, EC 1.17.4.1). Catalysed by ribonucleoside-diphosphate reductase alpha chain: nrdE (PAE61_15530); ribonucleoside-diphosphate reductase beta chain: nrdF (PAE61_15535).
(2) dADP <=> dATP. ATP + dADP <=> ADP + dATP (R01137, EC 2.7.4.6). Catalysed by nucleoside-diphosphate kinase: ndk.
(3) New starting compound: GDP => dGDP. dGDP + Thioredoxin disulfide + H2O <=> GDP + Thioredoxin (R02019, EC 1.17.4.1). Catalysed by ribonucleoside-diphosphate reductase alpha chain: nrdE; ribonucleoside-diphosphate reductase beta chain: nrdF.
(4) dGDP <=> dGTP. ATP + dGDP <=> ADP + dGTP (R01857, EC 2.7.4.6). Catalysed by nucleoside-diphosphate kinase: ndk.
(5) New starting compound: CDP => dCDP. dCDP + Thioredoxin disulfide + H2O <=> Thioredoxin + CDP (R02024, EC 1.17.4.1). Catalysed by ribonucleoside-diphosphate reductase alpha chain: nrdE; ribonucleoside-diphosphate reductase beta chain: nrdF.
(6) dCDP => dCTP. ATP + dCDP <=> ADP + dCTP (R02326, EC 2.7.4.6). Catalysed by nucleoside-diphosphate kinase: ndk.
(7) New starting compound: UDP => dUDP. dUDP + Thioredoxin disulfide + H2O <=> Thioredoxin + UDP (R02018, EC 1.17.4.1). Catalysed by ribonucleoside-diphosphate reductase alpha chain: nrdE; ribonucleoside-diphosphate reductase beta chain: nrdF.
(8) dUDP => dUTP. ATP + dUDP <=> ADP + dUTP (R02331, EC 2.7.4.6). Catalysed by nucleoside-diphosphate kinase: ndk.

[Reaction sequence 6]
(1) GMP => Guanosine. GMP + H2O <=> Guanosine + Orthophosphate (R01227, EC 3.1.3.5). Catalysed by 5'/3'-nucleotidase: surE; 5'-nucleotidase / UDP-sugar diphosphatase: PAE61_11065.
(2) Guanosine <=> Guanine. Guanosine + Orthophosphate <=> Guanine + alpha-D-Ribose 1-phosphate (R02147, EC 2.4.2.1). Catalysed by purine-nucleoside phosphorylase: PAE61_03590; purine-nucleoside/S-methyl-5'-thioadenosine phosphorylase / adenosine deaminase: pgeF.
(3) Guanine => Xanthine. Guanine + H2O <=> Xanthine + Ammonia (R01676, EC 3.5.4.3). Catalysed by guanine deaminase: guaD (PAE61_09575).
(4) Xanthine => Urate. Reaction R02103 (xdhA, xdhB), as in step 7 of reaction sequence 2.

[Further reactions]
  5-Hydroxyisourate => 5-Hydroxy-2-oxo-4-ureido-2,5-dihydro-1H-imidazole-5-carboxylate. 5-Hydroxyisourate + H2O <=> 5-Hydroxy-2-oxo-4-ureido-2,5-dihydro-1H-imidazole-5-carboxylate (R06601, EC 3.5.2.17). Catalysed by 5-hydroxyisourate hydrolase: uraH (PAE61_02055).
  (S)-Allantoin <=> Allantoate. (S)-Allantoin + H2O <=> Allantoate (R02425, EC 3.5.2.5). Catalysed by allantoinase: puuE (PAE61_02060).
  D-Ribose 5-phosphate => 5-Phospho-alpha-D-ribose 1-diphosphate. ATP + D-Ribose 5-phosphate <=> AMP + 5-Phospho-alpha-D-ribose 1-diphosphate (R01049, EC 2.7.6.1). Catalysed by ribose-phosphate pyrophosphokinase: PAE61_00580, PAE61_12090.
  1-(5'-Phosphoribosyl)-5-amino-4-imidazolecarboxamide <=> 5-Amino-4-imidazolecarboxyamide. 1-(5'-Phosphoribosyl)-5-amino-4-imidazolecarboxamide + Diphosphate <=> 5-Amino-4-imidazolecarboxyamide + 5-Phospho-alpha-D-ribose 1-diphosphate (R04378, EC 2.4.2.7). Catalysed by adenine phosphoribosyltransferase: PAE61_12630.
  AMP => Adenine. AMP + H2O <=> Adenine + D-Ribose 5-phosphate (R00182, EC 3.2.2.4). Catalysed by AMP nucleosidase: PAE61_01275.
  Adenine => Hypoxanthine. Adenine + H2O <=> Hypoxanthine + Ammonia (R01244, EC 3.5.4.2). Catalysed by adenine deaminase: ade (PAE61_08035).
  Adenine <=> Deoxyadenosine. Deoxyadenosine + Orthophosphate <=> Adenine + 2-Deoxy-D-ribose 1-phosphate (R02557, EC 2.4.2.1). Catalysed by purine-nucleoside phosphorylase: PAE61_03590.
  dAMP <=> dADP. ATP + dAMP <=> ADP + dADP (R01547, EC 2.7.4.3). Catalysed by adenylate kinase: PAE61_05865.
  dAMP <=> Deoxyadenosine. dAMP + H2O <=> Deoxyadenosine + Orthophosphate (R02088, EC 3.1.3.5, 3.1.3.89). Catalysed by 5'/3'-nucleotidase: surE; 5'-nucleotidase: PAE61_15955; 5'-nucleotidase / UDP-sugar diphosphatase: PAE61_11065.
  Deoxyadenosine => Deoxyinosine. Deoxyadenosine + H2O <=> Deoxyinosine + Ammonia (R02556, EC 3.5.4.4). Catalysed by adenosine deaminase: PAE61_03200.
  Deoxyinosine <=> Hypoxanthine. Deoxyinosine + Orthophosphate <=> Hypoxanthine + 2-Deoxy-D-ribose 1-phosphate (R02748, EC 2.4.2.1). Catalysed by purine-nucleoside phosphorylase: PAE61_03590.
  AMP <=> Adenine. AMP + Diphosphate <=> Adenine + 5-Phospho-alpha-D-ribose 1-diphosphate (R00190, EC 2.4.2.7). Catalysed by adenine phosphoribosyltransferase: PAE61_12630.
  Adenosine <=> Adenine. Adenosine + Orthophosphate <=> Adenine + alpha-D-Ribose 1-phosphate (R01561, EC 2.4.2.1). Catalysed by purine-nucleoside phosphorylase: PAE61_03590; purine-nucleoside/S-methyl-5'-thioadenosine phosphorylase / adenosine deaminase: pgeF.
  Xanthine => Xanthosine 5'-phosphate. Xanthosine 5'-phosphate + Diphosphate <=> Xanthine + 5-Phospho-alpha-D-ribose 1-diphosphate (R02142, EC 2.4.2.22). Catalysed by xanthine phosphoribosyltransferase: gpt (PAE61_11770).
  Xanthosine 5'-phosphate => Xanthosine. Xanthosine 5'-phosphate + H2O <=> Xanthosine + Orthophosphate (R02719, EC 3.1.3.5). Catalysed by 5'/3'-nucleotidase: surE; 5'-nucleotidase / UDP-sugar diphosphatase: PAE61_11065.
  Xanthosine <=> Xanthine. Xanthosine + Orthophosphate <=> Xanthine + alpha-D-Ribose 1-phosphate (R02297, EC 2.4.2.1). Catalysed by purine-nucleoside phosphorylase: PAE61_03590.
  (S)-Ureidoglycine => (S)-Ureidoglycolate. (S)-Ureidoglycine + H2O <=> (S)-Ureidoglycolate + Ammonia (R05554, EC 3.5.3.26). Catalysed by (S)-ureidoglycine aminohydrolase: PAE61_01295.
  (S)-Ureidoglycolate <=> Urea + Glyoxylate. (S)-Ureidoglycolate <=> Glyoxylate + Urea (R00776, EC 4.3.2.3). Catalysed by ureidoglycolate lyase: PAE61_02065.
  ATP => AMP. ATP + H2O <=> AMP + Diphosphate (R00087, EC 3.6.1.9). Catalysed by nucleoside triphosphate diphosphatase: mazG (PAE61_12470).
  3',5'-Cyclic AMP => AMP. 3',5'-Cyclic AMP + H2O <=> AMP (R00191, EC 3.1.4.53). Catalysed by 3',5'-cyclic-AMP phosphodiesterase: PAE61_08170.
  Guanine => GMP. GMP + Diphosphate <=> Guanine + 5-Phospho-alpha-D-ribose 1-diphosphate (R01229, EC 2.4.2.22). Catalysed by xanthine phosphoribosyltransferase: gpt.
  dGTP => dGMP. dGTP + H2O <=> dGMP + Diphosphate (R01855, EC 3.6.1.-). Catalysed by XTP/dITP diphosphohydrolase: rdgB (PAE61_16125).
  dGMP <=> Deoxyguanosine. dGMP + H2O <=> Deoxyguanosine + Orthophosphate (R01968, EC 3.1.3.5, 3.1.3.89). Catalysed by 5'/3'-nucleotidase: surE; 5'-nucleotidase: PAE61_15955; 5'-nucleotidase / UDP-sugar diphosphatase: PAE61_11065.
  dGMP <=> dGDP. ATP + dGMP <=> ADP + dGDP (R02090, EC 2.7.4.8). Catalysed by guanylate kinase: gmk.
  N6-Succino-2-amino-2'-deoxyadenylate => dZMP. N6-Succino-2-amino-2'-deoxyadenylate <=> dZMP + Fumarate (R12851, EC 4.3.2.2). Catalysed by adenylosuccinate lyase: purB.
  dZMP => dZDP. dZMP + ATP <=> dZDP + ADP (R12852, EC 2.7.4.8). Catalysed by guanylate kinase: gmk.
  dZDP => dZTP. dZDP + ATP <=> dZTP + ADP (R12853, EC 2.7.4.6). Catalysed by nucleoside-diphosphate kinase: ndk.
  Deoxyguanosine <=> Guanine. Deoxyguanosine + Orthophosphate <=> Guanine + 2-Deoxy-D-ribose 1-phosphate (R01969, EC 2.4.2.1). Catalysed by purine-nucleoside phosphorylase: PAE61_03590.
  dGTP => Deoxyguanosine. dGTP + H2O <=> Deoxyguanosine + Triphosphate (R01856, EC 3.1.5.1). Catalysed by dGTPase: PAE61_07635.
  GTP => GMP. GTP + H2O <=> GMP + Diphosphate (R00426, EC 3.6.1.9). Catalysed by nucleoside triphosphate diphosphatase: mazG.
  GTP => Guanosine 3'-diphosphate 5'-triphosphate. ATP + GTP <=> AMP + Guanosine 3'-diphosphate 5'-triphosphate (R00429, EC 2.7.6.5). Catalysed by GTP diphosphokinase / guanosine-3',5'-bis(diphosphate) 3'-diphosphatase: PAE61_11185.
  Guanosine 3'-diphosphate 5'-triphosphate <=> Guanosine 3',5'-bis(diphosphate). Guanosine 3'-diphosphate 5'-triphosphate + H2O <=> Guanosine 3',5'-bis(diphosphate) + Orthophosphate (R03409, EC 3.6.1.11, 3.6.1.40). Catalysed by exopolyphosphatase / guanosine-5'-triphosphate,3'-diphosphate pyrophosphatase: PAE61_10995, PAE61_12155.
  Guanosine 3',5'-bis(diphosphate) <=> GDP. Guanosine 3',5'-bis(diphosphate) + H2O <=> GDP + Diphosphate (R00336, EC 3.1.7.2). Catalysed by GTP diphosphokinase / guanosine-3',5'-bis(diphosphate) 3'-diphosphatase: PAE61_11185.
  IDP <=> ITP. ATP + IDP <=> ADP + ITP (R00722, EC 2.7.4.6). Catalysed by nucleoside-diphosphate kinase: ndk.
  ITP => IMP. ITP + H2O <=> IMP + Diphosphate (R00720, EC 3.6.1.66). Catalysed by XTP/dITP diphosphohydrolase: rdgB; nucleoside triphosphate diphosphatase: mazG.
  alpha-D-Ribose 1-phosphate <=> D-Ribose 5-phosphate (R01057, EC 5.4.2.2, 5.4.2.7). Catalysed by phosphoglucomutase: PAE61_10545; phosphopentomutase: PAE61_03195.
  XTP => Xanthosine 5'-phosphate. XTP + H2O <=> Xanthosine 5'-phosphate + Diphosphate (R02720, EC 3.6.1.66). Catalysed by XTP/dITP diphosphohydrolase: rdgB.
  dIDP <=> dITP. ATP + dIDP <=> ADP + dITP (R03530, EC 2.7.4.6). Catalysed by nucleoside-diphosphate kinase: ndk.
  dITP => 2'-Deoxyinosine 5'-phosphate. dITP + H2O <=> 2'-Deoxyinosine 5'-phosphate + Diphosphate (R03531, EC 3.6.1.66). Catalysed by XTP/dITP diphosphohydrolase: rdgB.
  2',3'-Cyclic AMP => 3'-AMP. 2',3'-Cyclic AMP + H2O <=> 3'-AMP (R03537, EC 3.1.4.16). Catalysed by 2',3'-cyclic-nucleotide 2'-phosphodiesterase / 3'-nucleotidase: PAE61_07280; 2',3'-cyclic-nucleotide 2'-phosphodiesterase: PAE61_03815.
  3'-AMP => Adenosine. 3'-AMP + H2O <=> Adenosine + Orthophosphate (R01562, EC 3.1.3.6). Catalysed by 2',3'-cyclic-nucleotide 2'-phosphodiesterase / 3'-nucleotidase: PAE61_07280; 5'/3'-nucleotidase: surE.
  2',3'-Cyclic GMP => Guanosine 3'-phosphate. 2',3'-Cyclic GMP + H2O <=> Guanosine 3'-phosphate (R05135, EC 3.1.4.16). Catalysed by 2',3'-cyclic-nucleotide 2'-phosphodiesterase / 3'-nucleotidase: PAE61_07280; 2',3'-cyclic-nucleotide 2'-phosphodiesterase: PAE61_03815.
  Guanosine 3'-phosphate => Guanosine. Guanosine 3'-phosphate + H2O <=> Guanosine + Orthophosphate (R02148, EC 3.1.3.6). Catalysed by 2',3'-cyclic-nucleotide 2'-phosphodiesterase / 3'-nucleotidase: PAE61_07280; 5'/3'-nucleotidase: surE.
  Sulfate => Adenylyl sulfate. ATP + Sulfate <=> Diphosphate + Adenylyl sulfate (R00529, EC 2.7.7.4). Catalysed by sulfate adenylyltransferase: PAE61_03270.

This pathway is Purine metabolism - Paracoccus aerodenitrificans.
KEGG pathway paez00230
Class: Metabolism > Nucleotide metabolism

[Modules complete in this genome]
  De novo purine biosynthesis, PRPP + glutamine => IMP (M00048)
  Adenine ribonucleotide biosynthesis, IMP => ADP,ATP (M00049)
  Guanine ribonucleotide biosynthesis, IMP => GDP,GTP (M00050)
  Deoxyribonucleotide biosynthesis, ADP/GDP/CDP/UDP => dATP/dGTP/dCTP/dUTP (M00053)
  PRPP biosynthesis, ribose-5P => PRPP (M00005)
  Guanine ribonucleotide degradation, GMP => Urate (M00959)
  Adenine ribonucleotide degradation, AMP => Urate (M00958)
